adenine and adenosine salvage II

Organism: Elaeis guineensis
Source: OilpalmCyc enzyme list, placed on PMN pathways by enzyme name (computationally predicted pathway/genome database)

Steps:
1. H2O + adenosine => D-ribofuranose + adenine (EC 3.2.2.7; ADENOSINE-NUCLEOSIDASE-RXN)
   enzyme: adenosine nucleosidase, encoded by p5.00_sc00212_p0002, p5.00_sc00212_p0003, p5.00_sc00212_p0004, p5.00_sc00040_p0045
2. adenine + 5-phospho-α-D-ribose 1-diphosphate => AMP + diphosphate (EC 2.4.2.7; ADENPRIBOSYLTRAN-RXN)
   enzyme: adenine phosphoribosyltransferase, encoded by p5.00_sc00023_p0012, p5.00_sc00002_p0245, p5.00_sc00433_p0001, p5.00_sc00043_p0009

Genes (8): p5.00_sc00212_p0002, p5.00_sc00212_p0003, p5.00_sc00212_p0004, p5.00_sc00040_p0045, p5.00_sc00023_p0012, p5.00_sc00002_p0245, p5.00_sc00433_p0001, p5.00_sc00043_p0009

Identifier: PWY-6605
Synonyms: adenosine nucleosides salvage II
Pathway class: Adenine and Adenosine Salvage
Linked pathways: adenosine -> adenosine nucleotides degradation II
Evidence in the reference record: experimental

Summary (from the reference record of this pathway):
Adenosine nucleotides can be synthesized de novo. In that route AMP (AMP) is synthesized via inosine-5'-phosphate (IMP) and adenylo-succinate, which is converted to AMP by the action of adenylosuccinate lyase (see adenosine nucleotides de novo biosynthesis). Note that the free base adenine or the ribonucleoside adenosine are not produced via the de novo pathway. Many organisms can also recycle adenosine nucleotides by a combination of degradation and salvage pathways. The degradation pathways are responsible for the conversion of the nucleotides to the nucleoside (adenosine) and free base form (adenine), and further degradation to compounds that can be catabolized to basic building blocks (for example, see adenosine nucleotides degradation II). The pathway described here is found in both prokaryotic and eukaryotic organisms. In it the purine nucleoside is first hydrolyzed to ribose and an adenine base by nucleoside hydrolases. The bases are then converted to the mononucleotide form AMP by adenine-guanine phosphoribosyltransferase, which utilizes 5-phospho-α-D-ribose 1-diphosphate. The pathway has been described in both prokaryotes [PMID 4328693, 11027694] and green plants [PMID 861230, 12010467]. Other routes from adenosine to AMP are described in adenine and adenosine salvage I and adenine and adenosine salvage VI.
